Murein Biosynthesis in Roseivivax halotolerans JCM 10271
Subsystem of EMBL GEMs Roseivivax halotolerans JCM 10271, a genome-scale metabolic model of Roseivivax halotolerans JCM 10271. It holds 11 reactions and 8 genes.
The model file names no subsystems; reactions are grouped by the subsystem or pathway that their identifiers have in BiGG, VMH, KEGG or MetaCyc, so a group may be only a fragment of its pathway.

- H2O + Two linked disacharide pentapeptide and tripeptide murein units (uncrosslinked, middle of chain) → D-Alanine + Two linked disacharide tetrapeptide and tripeptide murein units (uncrosslinked, middle of chain) in the periplasm. Murein D,D-carboxypeptidase (murein5p3p) (periplasm) (EC 3.4.16.4), encoded by WP_093009243.1 or WP_093010338.1 or WP_093013404.1.
- 2 Undecaprenyl-diphospho-N-acetylmuramoyl-(N-acetylglucosamine)-L-ala-D-glu-meso-2,6-diaminopimeloyl-D-ala-D-ala [cytosol] → 2 H+ [cytosol] + 2 Undecaprenyl diphosphate [cytosol] + Two linked disacharide pentapeptide murein units (uncrosslinked, middle of chain) [periplasm]. Murein polymerizing transglycosylase, encoded by WP_093009870.1 or WP_093010757.1 or WP_093012140.1.
- Two linked disacharide pentapeptide murein units (uncrosslinked, middle of chain) → D-Alanine + Two disacharide linked murein units, pentapeptide crosslinked tetrapeptide (A2pm->D-ala) (middle of chain) in the periplasm. Murein crosslinking transpeptidase 1A:(A2pm->D-ala) (periplasm), encoded by WP_093011321.1 or WP_093012140.1.
- H2O + Two disacharide linked murein units, pentapeptide crosslinked tetrapeptide (A2pm->D-ala) (middle of chain) → D-Alanine + Two disacharide linked murein units, tetrapeptide corsslinked tetrapeptide (A2pm->D-ala) (middle of chain) in the periplasm. Murein D,D-carboxypeptidase (murein5px4p) (periplasm) (EC 3.4.16.4), encoded by WP_093009243.1 or WP_093010338.1 or WP_093013404.1.
- Two linked disacharide pentapeptide murein units (uncrosslinked, middle of chain) → D-Alanyl-D-alanine + Two disacharide linked murein units, pentapeptide corsslinked tripeptide (A2pm->A2pm) (middle of chain) in the periplasm. Murein crosslinking transpeptidase 1B:(A2pm->A2pm) (periplasm), encoded by WP_093011321.1 or WP_093012140.1.
- H2O + Two disacharide linked murein units, pentapeptide corsslinked tripeptide (A2pm->A2pm) (middle of chain) → D-Alanyl-D-alanine + Two disacharide linked murein units, tripeptide crosslinked tripeptide (A2pm->A2pm) (middle of chain) in the periplasm. Murein L,D-carboxypeptidase (murein5px3p) (periplasm) (EC 3.4.17.13), no gene assigned.
- H2O + Two linked disacharide pentapeptide murein units (uncrosslinked, middle of chain) → D-Alanine + Two linked disacharide pentapeptide and tetrapeptide murein units (uncrosslinked, middle of chain) in the periplasm. Murein D,D-carboxypeptidase (murein5p5p) (periplasm) (EC 3.4.16.4), encoded by WP_093009243.1 or WP_093010338.1 or WP_093013404.1.
- H2O + Two linked disacharide pentapeptide and tetrapeptide murein units (uncrosslinked, middle of chain) → D-Alanine + Two linked disacharide tetrapeptide murein units (uncrosslinked, middle of chain) in the periplasm. Murein D,D-carboxypeptidase (murein5p4p) (periplasm) (EC 3.4.16.4), encoded by WP_093009243.1 or WP_093010338.1 or WP_093013404.1.
- Undecaprenyl-diphospho-N-acetylmuramoyl-(N-acetylglucosamine)-L-ala-D-glu-meso-2,6-diaminopimeloyl-D-ala-D-ala [cytosol] + Two linked disacharide pentapeptide murein units (uncrosslinked, middle of chain) [periplasm] → H+ [cytosol] + Undecaprenyl diphosphate [cytosol] + Three linked disacharide pentapeptide murein units (uncrosslinked, middle of chain) [periplasm]. Murein polymerizing transglycosylase 2 (three linked units), encoded by WP_093008877.1 or WP_093012140.1.
- Three linked disacharide pentapeptide murein units (uncrosslinked, middle of chain) → 2 D-Alanine + Three disacharide linked murein units (pentapeptide crosslinked tetrapeptide (A2pm->D-ala) tetrapeptide corsslinked tetrapeptide (A2pm->D-ala)) (middle of chain) in the periplasm. Murein crosslinking transpeptidase 1A:(A2pm->D-ala) (periplasm), encoded by WP_093011321.1 or WP_093012140.1.
- H2O + Three disacharide linked murein units (pentapeptide crosslinked tetrapeptide (A2pm->D-ala) tetrapeptide corsslinked tetrapeptide (A2pm->D-ala)) (middle of chain) → D-Alanine + Three disacharide linked murein units (tetrapeptide crosslinked tetrapeptide (A2pm->D-ala) & tetrapeptide corsslinked tetrapeptide (A2pm->D-ala)) (middle of chain) in the periplasm. Murein D,D-carboxypeptidase (murein5px4px4p) (periplasm) (EC 3.4.16.4), encoded by WP_093009243.1 or WP_093010338.1 or WP_093013404.1.

Genes: WP_093011321.1, WP_093012140.1, WP_093009243.1, WP_093010338.1, WP_093013404.1, WP_093009870.1, WP_093010757.1, WP_093008877.1